Organism: Triticum dicoccoides
Source: MapMan bin assignment (PLAZA 5.0)

Genes assigned to this bin (3):
- TRIDC4AG011720
- TRIDC4BG038710
- TRIDC6BG020790

MapMan bin: Secondary metabolism > phenolics > flavonoid biosynthesis > anthocyanidins > leucoanthocyanidin reductase
Identifier: 9.2.2.10.4
Parent bin: Secondary metabolism > phenolics > flavonoid biosynthesis > anthocyanidins
